# Other glycan degradation - Bombus affinis (rusty patched bumble bee)
KEGG pathway baff00511
Organism: Bombus affinis (rusty patched bumble bee) (Eukaryotes > Animals > Insects > Hymenoptera)
Genes are placed on KEGG's reference pathway by orthology. The organism may not use every step.
Class: Metabolism > Glycan biosynthesis and metabolism

Genes
  126921394: beta-galactosidase-like [K12309; EC 3.2.1.23]
  Hexo1 (126919939): chitooligosaccharidolytic beta-N-acetylglucosaminidase [K12373; EC 3.2.1.52]
  126920605: beta-hexosaminidase subunit beta-like [K12373; EC 3.2.1.52]
  126919738: hexosaminidase D-like [K14459; EC 3.2.1.52]
  126923273: hexosaminidase D-like [K14459; EC 3.2.1.52]
  fdl (126920225): probable beta-hexosaminidase fdl isoform X1 [K20730; EC 3.2.1.52]
  alpha-Man-IIb (126925679): alpha-mannosidase 2 [K01191; EC 3.2.1.24]
  LManII (126914190): lysosomal alpha-mannosidase isoform X1 [K12311; EC 3.2.1.24]
  beta-Man (126921704): beta-mannosidase [K01192; EC 3.2.1.25]
  ENGase (126917535): uncharacterized protein LOC126917535 isoform X1 [K01227; EC 3.2.1.96]
  Fuca (126916119): alpha-L-fucosidase [K01206; EC 3.2.1.51]
  126925781: N(4)-(Beta-N-acetylglucosaminyl)-L-asparaginase [K01444; EC 3.5.1.26]
  126915089: lysosomal acid glucosylceramidase-like isoform X1 [K01201; EC 3.2.1.45]
  126915100: lysosomal acid glucosylceramidase-like isoform X1 [K01201; EC 3.2.1.45]
